# Amino acid metabolism > biosynthesis > aspartate family > asparagine > glutamine-dependent asparagine synthetase

Organism: Davidia involucrata
Source: MapMan bin assignment (PLAZA 5.0)

Genes assigned to this bin (4):
Dinv03093 Dinv13187 Dinv21910 Dinv28660

Identifier: 4.1.2.1.1
Parent bin: Amino acid metabolism > biosynthesis > aspartate family > asparagine
